AGORA2 Parabacteroides distasonis ERR1022281: Tryptophan metabolism
Organism: Parabacteroides distasonis ERR1022281
8 reactions and 6 genes.
Reactions are grouped by the subsystem they have in other AGORA2 strains.

reaction | equation | compartment | EC | gene rule | PMID
anthranilate synthase | chorismate + L-glutamine -> anthranilate + L-glutamate + H+ + Pyruvate | cytoplasm | 4.1.3.27 | ERR1022281.contigs.RAST.CDS.191 and ERR1022281.contigs.RAST.CDS.192 | -
anthranilate phosphoribosyltransferase | anthranilate + 5-Phospho-alpha-D-ribose 1-diphosphate -> Diphosphate + N-(5-Phospho-D-ribosyl)anthranilate | cytoplasm | 2.4.2.18 | ERR1022281.contigs.RAST.CDS.190 | -
phosphoribosylanthranilate isomerase | N-(5-Phospho-D-ribosyl)anthranilate <-> 1-(2-Carboxyphenylamino)-1-deoxy-D-ribulose 5-phosphate | cytoplasm | 5.3.1.24 | - | -
indole-3-glycerol-phosphate synthase | 1-(2-Carboxyphenylamino)-1-deoxy-D-ribulose 5-phosphate + H+ -> C-(3-Indolyl)-glycerol 3-phosphate + CO2 + H2O | cytoplasm | 4.1.1.48 | ERR1022281.contigs.RAST.CDS.189 | -
tryptophan synthase (indoleglycerol phosphate) | C-(3-Indolyl)-glycerol 3-phosphate + L-serine -> Glyceraldehyde 3-phosphate + H2O + L-tryptophan | cytoplasm | 4.2.1.20 | ERR1022281.contigs.RAST.CDS.188 and ERR1022281.contigs.RAST.CDS.193 | -
(1S,2R)-1-C-(indol-3-yl)glycerol 3-phosphate | C-(3-Indolyl)-glycerol 3-phosphate <-> Glyceraldehyde 3-phosphate + Indole | cytoplasm | 4.2.1.20 | ERR1022281.contigs.RAST.CDS.193 and ERR1022281.contigs.RAST.CDS.188 | -
tryptophan synthase (indole) | Indole + L-serine -> H2O + L-tryptophan | cytoplasm | 4.2.1.122, 4.2.1.20 | ERR1022281.contigs.RAST.CDS.193 and ERR1022281.contigs.RAST.CDS.188 | -
anthranilate synthase 2 | chorismate + Ammonium -> anthranilate + H2O + H+ + Pyruvate | cytoplasm | 4.1.3.27 | ERR1022281.contigs.RAST.CDS.192 and ERR1022281.contigs.RAST.CDS.191 | -